Organism: Metamycoplasma hominis ATCC 23114, genome GCF_000085865.1 (Mycoplasmota); 1 of 7 orthologous groups of one pathway present.

- PncA, Ureidoacrylate amidohydrolase (COG1335; EC 3.5.1.110): MHO_RS02795 (WP_012855775.1, 175 aa)
Not found in this genome: SsuD (COG2141), RidA (COG0251), NfnB (COG0778), YdfG (COG4221), RutF (COG1853), UraA (COG2233)

Pathway or system: Pyrimidine degradation.
